Pyrimidine degradation in SAR202 cluster bacterium JH1073

Genome GCA_029593915.1 (Chloroflexota); 6 of 7 orthologous groups present.

- SsuD, Pyrimidine monooxygenase RutA (COG2141; EC 1.14.99.46): GKO48_07760 (WFG39517.1, 377 aa), GKO48_08465 (WFG39650.1, 342 aa), GKO48_09195 (WFG39787.1, 340 aa), GKO48_12380 (WFG40372.1, 315 aa), GKO48_12855 (WFG40456.1, 136 aa), GKO48_12860 (WFG40457.1, 167 aa)
  (1) uracil + FMNH2 + NADH + O2 = (Z)-3-ureidoacrylate + FMN + NAD(+) + H2O + H(+). (2) thymine + FMNH2 + NADH + O2 = (Z)-2-methylureidoacrylate + FMN + NAD(+) + H2O + H(+)
- PncA, Ureidoacrylate amidohydrolase (COG1335; EC 3.5.1.110): GKO48_09645 (WFG39869.1, 251 aa)
  (1) (Z)-3-ureidoacrylate + H2O + H(+) = (Z)-3-aminoacrylate + NH4(+) + CO2. (2) (Z)-2-methylureidoacrylate + H2O + H(+) = (Z)-2-methylaminoacrylate + NH4(+) + CO2
- RidA, Enamine deaminase RidA (COG0251; EC 3.5.99.10): GKO48_05950 (WFG39180.1, 152 aa)
  (1) 2-iminobutanoate + H2O = 2-oxobutanoate + NH4(+). (2) 2-iminopropanoate + H2O = pyruvate + NH4(+)
- NfnB, Malonic semialdehyde reductase (COG0778; EC 1.1.1.298): GKO48_03775 (WFG38762.1, 190 aa), GKO48_08460 (WFG39649.1, 169 aa), GKO48_09025 (WFG39753.1, 196 aa)
  3-hydroxypropanoate + NADP(+) = 3-oxopropanoate + NADPH + H(+)
- YdfG, 3-hydroxy acid dehydrogenase (COG4221; 1.1.1.298;EC 1.1.1.381): GKO48_07200 (WFG39411.1, 260 aa), GKO48_10220 (WFG39976.1, 247 aa)
  3-hydroxypropanoate + NADP(+) = 3-oxopropanoate + NADPH + H(+); L-allo-threonine + NADP(+) = aminoacetone + CO2 + NADPH
- RutF, NADH-flavin reductase (COG1853; EC 1.5.1.42): GKO48_10815 (WFG40090.1, 170 aa)
  FMNH2 + NAD(+) = FMN + NADH + 2 H(+)
Not found in this genome: UraA (COG2233)
